RNA polymerase in Methylocaldum marinum S8

Genome GCF_003584645.1 (Gammaproteobacteria); 8 of 16 orthologous groups present.

- RpoA, DNA-directed RNA polymerase, alpha subunit/40 kD subunit (COG0202): sS8_RS13040 (WP_119630012.1, 331 aa)
- RpoB, DNA-directed RNA polymerase, beta subunit/140 kD subunit (COG0085): sS8_RS15955 (WP_119630474.1, 1358 aa)
- RpoC, DNA-directed RNA polymerase, beta' subunit/160 kD subunit (COG0086): sS8_RS15950 (WP_119632839.1, 1397 aa)
- RpoD, DNA-directed RNA polymerase, sigma subunit (sigma70/sigma32) (COG0568): sS8_RS03005 (WP_269461487.1, 392 aa), sS8_RS17685 (WP_119630916.1, 284 aa), sS8_RS22735 (WP_119631771.1, 597 aa), sS8_RS26925 (WP_119633046.1, 607 aa)
- RpoE, DNA-directed RNA polymerase specialized sigma subunit, sigma24 family (COG1595): sS8_RS00765 (WP_119627974.1, 173 aa), sS8_RS00800 (WP_170160889.1, 157 aa), sS8_RS00835 (WP_119627986.1, 136 aa), sS8_RS00860 (WP_119627990.1, 168 aa), sS8_RS00890 (WP_119627995.1, 174 aa), sS8_RS00910 (WP_119627999.1, 174 aa), sS8_RS14620 (WP_232020319.1, 170 aa), sS8_RS18770 (WP_232020357.1, 170 aa), sS8_RS18790 (WP_119631103.1, 168 aa), sS8_RS21655 (WP_119632945.1, 178 aa), sS8_RS23000 (WP_119631811.1, 163 aa), sS8_RS23035 (WP_170161222.1, 173 aa), sS8_RS23065 (WP_232020401.1, 192 aa), sS8_RS23460 (WP_119631893.1, 191 aa), sS8_RS24215 (WP_119632024.1, 188 aa), sS8_RS24915 (WP_197716632.1, 205 aa), sS8_RS27095 (WP_119632483.1, 190 aa)
- RpoN, DNA-directed RNA polymerase specialized sigma subunit, sigma54 homolog (COG1508): sS8_RS10305 (WP_119629573.1, 487 aa)
- RpoZ, DNA-directed RNA polymerase, subunit K/omega (COG1758): sS8_RS23920 (WP_119631973.1, 97 aa)
- FliA, DNA-directed RNA polymerase specialized sigma subunit (COG1191): sS8_RS11480 (WP_119629760.1, 259 aa)
Not found in this genome: RpoE (COG3343), RpoEps (COG5503), RpoF (COG1460), RPB5 (COG2012), RPB7 (COG1095), RPB9 (COG1594), RPB11 (COG1761), RPC10 (COG1996)
